Organism: Anthoceros agrestis
Source: MapMan bin assignment (PLAZA 5.0)

Genes assigned to this bin (1):
- AagrBONN_evm.TU.Sc2ySwM_228.4083

MapMan bin: Protein translocation > nucleus > nucleocytoplasmic transport > GTPase (Ran)
Identifier: 23.5.1.3
Parent bin: Protein translocation > nucleus > nucleocytoplasmic transport
